Pathway: Glycolysis / Gluconeogenesis - Thioalkalivibrio nitratireducens
KEGG pathway tni00010
Organism: Thioalkalivibrio nitratireducens (Prokaryotes > Bacteria > other Gammaproteobacteria > Thioalkalivibrio)
The steps and any description are KEGG's general ones. This genome's genes are matched to them by orthology.
Class: Metabolism > Carbohydrate metabolism

Glycolysis is the process of converting glucose into pyruvate and generating small amounts of ATP (energy) and NADH (reducing power). It is a central pathway that produces important precursor metabolites: six-carbon compounds of glucose-6P and fructose-6P and three-carbon compounds of glycerone-P, glyceraldehyde-3P, glycerate-3P, phosphoenolpyruvate, and pyruvate. Acetyl-CoA, another important precursor metabolite, is produced by oxidative decarboxylation of pyruvate. When the enzyme genes of this pathway are examined in completely sequenced genomes, the reaction steps of three-carbon compounds from glycerone-P to pyruvate form a conserved core module, which is found in almost all organisms and which sometimes contains operon structures in bacterial genomes. Gluconeogenesis is a synthesis pathway of glucose from noncarbohydrate precursors. It is essentially a reversal of glycolysis with minor variations of alternative paths.

## Glycolysis (Embden-Meyerhof pathway), glucose => pyruvate (module M00001, complete in this genome)
Step 1: alpha-D-Glucose => alpha-D-Glucose 6-phosphate. ATP + alpha-D-Glucose <=> ADP + alpha-D-Glucose 6-phosphate (R01786, EC 2.7.1.2). Catalysed by glucokinase: glk_[H] (TVNIR_2210).
Step 2: alpha-D-Glucose 6-phosphate <=> D-Fructose 6-phosphate (R13199, EC 5.3.1.9). Catalysed by glucose-6-phosphate isomerase: pgi1_[H] (TVNIR_2808).
Step 3: D-Fructose 6-phosphate => D-Fructose 1,6-bisphosphate. ATP + D-Fructose 6-phosphate <=> ADP + D-Fructose 1,6-bisphosphate (R00756, EC 2.7.1.11). Catalysed by ATP-dependent phosphofructokinase / diphosphate-dependent phosphofructokinase: pfp_[H] (TVNIR_3623), pfkA_[H] (TVNIR_3771).
Step 4: D-Fructose 1,6-bisphosphate <=> Glycerone phosphate + D-Glyceraldehyde 3-phosphate (R01068, EC 4.1.2.13). Catalysed by fructose-bisphosphate aldolase, class I: TVNIR_3070; fructose-bisphosphate aldolase, class II: fba_[H] (TVNIR_0344).
Step 5: Glycerone phosphate <=> D-Glyceraldehyde 3-phosphate. D-Glyceraldehyde 3-phosphate <=> Glycerone phosphate (R01015, EC 5.3.1.1). Catalysed by triosephosphate isomerase (TIM): tpiA_[H] (TVNIR_3128).
Step 6: D-Glyceraldehyde 3-phosphate <=> 3-Phospho-D-glyceroyl phosphate. D-Glyceraldehyde 3-phosphate + Orthophosphate + NAD+ <=> 3-Phospho-D-glyceroyl phosphate + NADH + H+ (R01061, EC 1.2.1.12). Catalysed by glyceraldehyde 3-phosphate dehydrogenase (phosphorylating): gapA_[H] (TVNIR_0341).
Step 7: 3-Phospho-D-glyceroyl phosphate <=> 3-Phospho-D-glycerate. ATP + 3-Phospho-D-glycerate <=> ADP + 3-Phospho-D-glyceroyl phosphate (R01512, EC 2.7.2.3). Catalysed by phosphoglycerate kinase: pgk_[H] (TVNIR_0342).
Step 8: 3-Phospho-D-glycerate <=> 2-Phospho-D-glycerate. 2-Phospho-D-glycerate <=> 3-Phospho-D-glycerate (R01518, EC 5.4.2.12). Catalysed by 2,3-bisphosphoglycerate-independent phosphoglycerate mutase: gpmI_[H] (TVNIR_3846).
Step 9: 2-Phospho-D-glycerate <=> Phosphoenolpyruvate. 2-Phospho-D-glycerate <=> Phosphoenolpyruvate + H2O (R00658, EC 4.2.1.11). Catalysed by enolase 1/2/3: eno_[H] (TVNIR_1888).
Step 10: Phosphoenolpyruvate => Pyruvate. ATP + Pyruvate <=> ADP + Phosphoenolpyruvate (R00200, EC 2.7.1.40). Catalysed by pyruvate kinase: pykA_[H] (TVNIR_0343), pyk_[H] (TVNIR_0987).

## Gluconeogenesis, oxaloacetate => fructose-6P (module M00003, complete in this genome)
Step 1: Oxaloacetate => Phosphoenolpyruvate. GTP + Oxaloacetate <=> GDP + Phosphoenolpyruvate + CO2 (R00431, EC 4.1.1.32). Catalysed by phosphoenolpyruvate carboxykinase (GTP): pckG_[H] (TVNIR_0107). Alternatively: ITP + Oxaloacetate <=> IDP + Phosphoenolpyruvate + CO2 (R00726, EC 4.1.1.32). Catalysed by phosphoenolpyruvate carboxykinase (GTP): pckG_[H].
Step 2: Phosphoenolpyruvate <=> 2-Phospho-D-glycerate. Reaction R00658 (eno_[H]), as in step 9 of module M00001.
Step 3: 2-Phospho-D-glycerate <=> 3-Phospho-D-glycerate. Reaction R01518 (gpmI_[H]), as in step 8 of module M00001.
Step 4: 3-Phospho-D-glycerate <=> 3-Phospho-D-glyceroyl phosphate. Reaction R01512 (pgk_[H]), as in step 7 of module M00001.
Step 5: 3-Phospho-D-glyceroyl phosphate <=> D-Glyceraldehyde 3-phosphate. Reaction R01061 (gapA_[H]), as in step 6 of module M00001.
Step 6: D-Glyceraldehyde 3-phosphate <=> Glycerone phosphate. Reaction R01015 (tpiA_[H]), as in step 5 of module M00001.
Step 7: Glycerone phosphate + D-Glyceraldehyde 3-phosphate <=> D-Fructose 1,6-bisphosphate. Reaction R01068 (TVNIR_3070, fba_[H]), as in step 4 of module M00001.
Step 8: D-Fructose 1,6-bisphosphate => D-Fructose 6-phosphate. D-Fructose 1,6-bisphosphate + H2O <=> D-Fructose 6-phosphate + Orthophosphate (R00762, EC 3.1.3.11). Catalysed by fructose-1,6-bisphosphatase I: TVNIR_1507, fbp_[H] (TVNIR_3769).

## Pyruvate oxidation, pyruvate => acetyl-CoA (module M00307, complete in this genome)
Step 1: Pyruvate + Thiamin diphosphate => 2-(alpha-Hydroxyethyl)thiamine diphosphate. Pyruvate + Thiamin diphosphate <=> 2-(alpha-Hydroxyethyl)thiamine diphosphate + CO2 (R00014, EC 1.2.4.1). Catalysed by pyruvate dehydrogenase E1 component: aceE_[H] (TVNIR_2666).
Step 2: 2-(alpha-Hydroxyethyl)thiamine diphosphate + Enzyme N6-(lipoyl)lysine <=> [Dihydrolipoyllysine-residue acetyltransferase] S-acetyldihydrolipoyllysine + Thiamin diphosphate (R03270, EC 1.2.4.1). Catalysed by pyruvate dehydrogenase E1 component: aceE_[H].
Step 3: [Dihydrolipoyllysine-residue acetyltransferase] S-acetyldihydrolipoyllysine <=> Acetyl-CoA + Enzyme N6-(dihydrolipoyl)lysine. Acetyl-CoA + Enzyme N6-(dihydrolipoyl)lysine <=> CoA + [Dihydrolipoyllysine-residue acetyltransferase] S-acetyldihydrolipoyllysine (R02569, EC 2.3.1.12). Catalysed by pyruvate dehydrogenase E2 component (dihydrolipoyllysine-residue acetyltransferase): aceF_[H] (TVNIR_2665).
Alternative to steps 1-3: Pyruvate => Acetyl-CoA. Pyruvate + CoA + NAD+ <=> Acetyl-CoA + CO2 + NADH + H+ (R00209, EC 1.2.1.104). Catalysed by pyruvate dehydrogenase E1 component: aceE_[H]; dihydrolipoyl dehydrogenase: lpdA_[H] (TVNIR_2664), lpd_[H] (TVNIR_3402); pyruvate dehydrogenase E2 component (dihydrolipoyllysine-residue acetyltransferase): aceF_[H]. Alternatively: 2 Reduced ferredoxin + Acetyl-CoA + CO2 + 2 H+ <=> 2 Oxidized ferredoxin + Pyruvate + CoA (R01196, EC 1.2.7.1). Catalysed by pyruvate ferredoxin oxidoreductase alpha subunit: porA_[H] (TVNIR_2012); pyruvate ferredoxin oxidoreductase beta subunit: porB_[H] (TVNIR_2013); pyruvate ferredoxin oxidoreductase gamma subunit: porC_[H] (TVNIR_2011).
Step 4: Enzyme N6-(dihydrolipoyl)lysine <=> Enzyme N6-(lipoyl)lysine. Enzyme N6-(dihydrolipoyl)lysine + NAD+ <=> Enzyme N6-(lipoyl)lysine + NADH + H+ (R07618, EC 1.8.1.4). Catalysed by dihydrolipoyl dehydrogenase: lpdA_[H], lpd_[H].

## Further reactions
beta-D-Glucose => beta-D-Glucose 6-phosphate. ATP + beta-D-Glucose <=> ADP + beta-D-Glucose 6-phosphate (R01600, EC 2.7.1.2). Catalysed by glucokinase: glk_[H].
alpha-D-Glucose 6-phosphate <=> beta-D-Glucose 6-phosphate (R02739, EC 5.3.1.9). Catalysed by glucose-6-phosphate isomerase: pgi1_[H].
alpha-D-Glucose 6-phosphate <=> beta-D-Fructose 6-phosphate (R02740, EC 5.3.1.9). Catalysed by glucose-6-phosphate isomerase: pgi1_[H].
D-Fructose 6-phosphate <=> D-Fructose 1,6-bisphosphate. Diphosphate + D-Fructose 6-phosphate <=> Orthophosphate + D-Fructose 1,6-bisphosphate (R00764, EC 2.7.1.90). Catalysed by ATP-dependent phosphofructokinase / diphosphate-dependent phosphofructokinase: pfp_[H], pfkA_[H].
Pyruvate <=> Phosphoenolpyruvate. ATP + Pyruvate + H2O <=> AMP + Phosphoenolpyruvate + Orthophosphate (R00199, EC 2.7.9.2). Catalysed by pyruvate, water dikinase: TVNIR_3560.
Acetate => Acetyl-CoA. ATP + Acetate + CoA <=> AMP + Diphosphate + Acetyl-CoA (R00235, EC 6.2.1.1). Catalysed by acetyl-CoA synthetase: acsA_[H] (TVNIR_3100).
(S)-Lactate <=> Pyruvate. (S)-Lactate + NAD+ <=> Pyruvate + NADH + H+ (R00703, EC 1.1.1.27). Catalysed by L-lactate dehydrogenase: ldh_[H] (TVNIR_2242).
D-Glucose 1-phosphate <=> alpha-D-Glucose 6-phosphate (R00959, EC 5.4.2.2). Catalysed by phosphoglucomutase: TVNIR_1448; phosphomannomutase / phosphoglucomutase: xanA_[H] (TVNIR_0061).

## Modules complete in this genome
Glycolysis, core module involving three-carbon compounds (M00002)
Gluconeogenesis, oxaloacetate => fructose-6P (M00003)
Glycolysis (Embden-Meyerhof pathway), glucose => pyruvate (M00001)
Pyruvate oxidation, pyruvate => acetyl-CoA (M00307)
